# Phenylalanine, tyrosine and tryptophan biosynthesis - Ahrensia marina
KEGG pathway amax00400
Organism: Ahrensia marina (Prokaryotes > Bacteria > Alphaproteobacteria > Ahrensia)
Derived from the reference map by orthology, which does not show that the pathway is active here.
Class: Metabolism > Amino acid metabolism

## Shikimate pathway, phosphoenolpyruvate + erythrose-4P => chorismate (module M00022, complete in this genome)
1. Phosphoenolpyruvate + D-Erythrose 4-phosphate => 2-Dehydro-3-deoxy-D-arabino-heptonate 7-phosphate. Phosphoenolpyruvate + D-Erythrose 4-phosphate + H2O <=> 2-Dehydro-3-deoxy-D-arabino-heptonate 7-phosphate + Orthophosphate (R01826, EC 2.5.1.54). Catalysed by 3-deoxy-7-phosphoheptulonate synthase: ABWH92_16845.
2. 2-Dehydro-3-deoxy-D-arabino-heptonate 7-phosphate => 3-Dehydroquinate. 2-Dehydro-3-deoxy-D-arabino-heptonate 7-phosphate <=> 3-Dehydroquinate + Orthophosphate (R03083, EC 4.2.3.4). Catalysed by 3-dehydroquinate synthase: aroB (ABWH92_05780).
3. 3-Dehydroquinate <=> 3-Dehydroshikimate. 3-Dehydroquinate <=> 3-Dehydroshikimate + H2O (R03084, EC 4.2.1.10). Catalysed by 3-dehydroquinate dehydratase II: aroQ (ABWH92_14620).
4. 3-Dehydroshikimate <=> Shikimate. Shikimate + NADP+ <=> 3-Dehydroshikimate + NADPH + H+ (R02413, EC 1.1.1.25). Catalysed by shikimate dehydrogenase: ABWH92_03980.
5. Shikimate => Shikimate 3-phosphate. ATP + Shikimate <=> ADP + Shikimate 3-phosphate (R02412, EC 2.7.1.71). Catalysed by shikimate kinase: ABWH92_05785.
6. Shikimate 3-phosphate <=> 5-O-(1-Carboxyvinyl)-3-phosphoshikimate. Phosphoenolpyruvate + Shikimate 3-phosphate <=> Orthophosphate + 5-O-(1-Carboxyvinyl)-3-phosphoshikimate (R03460, EC 2.5.1.19). Catalysed by 3-phosphoshikimate 1-carboxyvinyltransferase: aroA (ABWH92_01750).
7. 5-O-(1-Carboxyvinyl)-3-phosphoshikimate => Chorismate. 5-O-(1-Carboxyvinyl)-3-phosphoshikimate <=> Chorismate + Orthophosphate (R01714, EC 4.2.3.5). Catalysed by chorismate synthase: aroC (ABWH92_00320).

## Tryptophan biosynthesis, chorismate => tryptophan (module M00023, complete in this genome)
1. Chorismate => Anthranilate. Chorismate + Ammonia <=> Anthranilate + Pyruvate + H2O (R00985, EC 4.1.3.27). Catalysed by anthranilate synthase component I: trpE (ABWH92_13530); anthranilate synthase component II: ABWH92_13525. Alternatively: Chorismate + L-Glutamine <=> Anthranilate + Pyruvate + L-Glutamate (R00986, EC 4.1.3.27). Catalysed by anthranilate synthase component I: trpE; anthranilate synthase component II: ABWH92_13525.
2. Anthranilate <=> N-(5-Phospho-D-ribosyl)anthranilate. N-(5-Phospho-D-ribosyl)anthranilate + Diphosphate <=> Anthranilate + 5-Phospho-alpha-D-ribose 1-diphosphate (R01073, EC 2.4.2.18). Catalysed by anthranilate phosphoribosyltransferase: trpD (ABWH92_13520).
3. N-(5-Phospho-D-ribosyl)anthranilate <=> 1-(2-Carboxyphenylamino)-1-deoxy-D-ribulose 5-phosphate (R03509, EC 5.3.1.24). Catalysed by phosphoribosylanthranilate isomerase: ABWH92_01615.
4. 1-(2-Carboxyphenylamino)-1-deoxy-D-ribulose 5-phosphate <=> Indoleglycerol phosphate. 1-(2-Carboxyphenylamino)-1-deoxy-D-ribulose 5-phosphate <=> Indoleglycerol phosphate + CO2 + H2O (R03508, EC 4.1.1.48). Catalysed by indole-3-glycerol phosphate synthase: trpC (ABWH92_13515).
5. Indoleglycerol phosphate <=> L-Tryptophan. L-Serine + Indoleglycerol phosphate <=> L-Tryptophan + D-Glyceraldehyde 3-phosphate + H2O (R02722, EC 4.2.1.20). Catalysed by tryptophan synthase alpha chain: trpA (ABWH92_01630); tryptophan synthase beta chain: trpB (ABWH92_01620).

## Further reactions
Prephenate => Phenylpyruvate. Prephenate <=> Phenylpyruvate + H2O + CO2 (R01373, EC 4.2.1.51). Catalysed by prephenate dehydratase: ABWH92_02625.
Phenylpyruvate <=> L-Phenylalanine. L-Phenylalanine + 2-Oxoglutarate <=> Phenylpyruvate + L-Glutamate (R00694, EC 2.6.1.1, 2.6.1.9). Catalysed by aspartate aminotransferase: ABWH92_10070; histidinol-phosphate aminotransferase: hisC (ABWH92_04950).
Prephenate <=> 3-(4-Hydroxyphenyl)pyruvate. Prephenate + NAD+ <=> 3-(4-Hydroxyphenyl)pyruvate + CO2 + NADH + H+ (R01728, EC 1.3.1.12). Catalysed by cyclohexadieny/prephenate dehydrogenase: ABWH92_04955.
3-(4-Hydroxyphenyl)pyruvate <=> L-Tyrosine. L-Tyrosine + 2-Oxoglutarate <=> 3-(4-Hydroxyphenyl)pyruvate + L-Glutamate (R00734, EC 2.6.1.1, 2.6.1.9). Catalysed by aspartate aminotransferase: ABWH92_10070; histidinol-phosphate aminotransferase: hisC.
L-Arogenate => L-Tyrosine. L-Arogenate + NAD+ <=> L-Tyrosine + CO2 + NADH + H+ (R00732, EC 1.3.1.43). Catalysed by cyclohexadieny/prephenate dehydrogenase: ABWH92_04955.
L-Arogenate => L-Phenylalanine. L-Arogenate <=> L-Phenylalanine + H2O + CO2 (R00691, EC 4.2.1.51). Catalysed by prephenate dehydratase: ABWH92_02625.
Indoleglycerol phosphate <=> Indole. Indoleglycerol phosphate <=> Indole + D-Glyceraldehyde 3-phosphate (R02340, EC 4.2.1.20). Catalysed by tryptophan synthase alpha chain: trpA; tryptophan synthase beta chain: trpB.
Indole => L-Tryptophan. L-Serine + Indole <=> L-Tryptophan + H2O (R00674, EC 4.2.1.20). Catalysed by tryptophan synthase alpha chain: trpA; tryptophan synthase beta chain: trpB.

## Modules complete in this genome
Shikimate pathway, phosphoenolpyruvate + erythrose-4P => chorismate (M00022)
Tryptophan biosynthesis, chorismate => tryptophan (M00023)
